Organism: Sequoiadendron giganteum
Source: MapMan bin assignment (PLAZA 5.0)

Genes assigned to this bin (2):
- SEGI_08457
- SEGI_16823

MapMan bin: Amino acid metabolism > degradation > branched-chain amino acid > 3-hydroxyisobutyryl-CoA hydrolase (CHY)
Identifier: 4.2.7.4
Parent bin: Amino acid metabolism > degradation > branched-chain amino acid
